# Benzoate degradation - Vibrio ziniensis
KEGG pathway vzi00362
Organism: Vibrio ziniensis (Prokaryotes > Bacteria > other Gammaproteobacteria > Vibrio)
Genes are placed on KEGG's reference pathway by orthology. The organism may not use every step.
Only part of this genome's gene assignments is listed here.
Class: Metabolism > Xenobiotics biodegradation and metabolism

Reactions
Cyclohexane-1-carboxylate => trans-4-Hydroxycyclohexanecarboxylate. Cyclohexane-1-carboxylate + 2 Reduced ferredoxin + Oxygen + 2 H+ <=> trans-4-Hydroxycyclohexanecarboxylate + 2 Oxidized ferredoxin + H2O (R13327, EC 1.14.15.40). Catalysed by ferredoxin, 2Fe-2S: fdx (G5S32_03315).
3-Oxoadipyl-CoA => Succinyl-CoA + Acetyl-CoA. Succinyl-CoA + Acetyl-CoA <=> CoA + 3-Oxoadipyl-CoA (R00829, EC 2.3.1.16). Catalysed by acetyl-CoA acyltransferase: fadI (G5S32_04355), fadA (G5S32_14780).
3-Carboxy-cis,cis-muconate => 2-Carboxy-2,5-dihydro-5-oxofuran-2-acetate. 2-Carboxy-2,5-dihydro-5-oxofuran-2-acetate <=> 3-Carboxy-cis,cis-muconate (R03307, EC 5.5.1.2). Catalysed by 3-carboxy-cis,cis-muconate cycloisomerase: G5S32_18215.
3,4-Dihydroxybenzoate => 4-Carboxy-2-hydroxymuconate semialdehyde. 3,4-Dihydroxybenzoate + Oxygen <=> 4-Carboxy-2-hydroxymuconate semialdehyde (R01632, EC 1.13.11.8). Catalysed by protocatechuate 4,5-dioxygenase, alpha chain: G5S32_20195; protocatechuate 4,5-dioxygenase, beta chain: G5S32_20190.
Parapyruvate => Pyruvate. Parapyruvate <=> 2 Pyruvate (R00008, EC 4.1.3.17). Catalysed by 4-hydroxy-4-methyl-2-oxoglutarate aldolase: ligK (G5S32_20210).
4-Hydroxybenzoate <=> 3,4-Dihydroxybenzoate. 4-Hydroxybenzoate + Oxygen + NADPH + H+ <=> 3,4-Dihydroxybenzoate + NADP+ + H2O (R01298, EC 1.14.13.2). Catalysed by p-hydroxybenzoate 3-monooxygenase: pobA (G5S32_20250).
3-Hydroxypimeloyl-CoA => 3-Oxopimeloyl-CoA. 3-Hydroxypimeloyl-CoA + NAD+ <=> 3-Oxopimeloyl-CoA + NADH + H+ (R05305, EC 1.1.1.35). Catalysed by 3-hydroxyacyl-CoA dehydrogenase / enoyl-CoA hydratase / 3-hydroxybutyryl-CoA epimerase: fadJ (G5S32_04360); 3-hydroxyacyl-CoA dehydrogenase / enoyl-CoA hydratase / 3-hydroxybutyryl-CoA epimerase / enoyl-CoA isomerase: fadB (G5S32_14775).
3-Oxopimeloyl-CoA => Glutaryl-CoA. 3-Oxopimeloyl-CoA + CoA <=> Glutaryl-CoA + Acetyl-CoA (R05586, EC 2.3.1.16). Catalysed by acetyl-CoA acyltransferase: fadI, fadA.
Crotonoyl-CoA => (S)-3-Hydroxybutanoyl-CoA. (S)-3-Hydroxybutanoyl-CoA <=> Crotonoyl-CoA + H2O (R03026, EC 4.2.1.17). Catalysed by 3-hydroxyacyl-CoA dehydrogenase / enoyl-CoA hydratase / 3-hydroxybutyryl-CoA epimerase: fadJ; 3-hydroxyacyl-CoA dehydrogenase / enoyl-CoA hydratase / 3-hydroxybutyryl-CoA epimerase / enoyl-CoA isomerase: fadB.
Acetoacetyl-CoA => Acetyl-CoA. 2 Acetyl-CoA <=> CoA + Acetoacetyl-CoA (R00238, EC 2.3.1.16, 2.3.1.9). Catalysed by acetyl-CoA C-acetyltransferase: G5S32_06410, G5S32_06555, G5S32_20500, G5S32_20525; acetyl-CoA acyltransferase: fadI, fadA.
Glutaconyl-1-CoA => Crotonoyl-CoA. Glutaconyl-1-CoA <=> Crotonoyl-CoA + CO2 (R03028, EC 1.3.8.6, 7.2.4.5). Catalysed by carboxybiotin decarboxylase: G5S32_08645, G5S32_12130.
2-Hydroxy-2-hydropyrone-4,6-dicarboxylate => 2-Pyrone-4,6-dicarboxylate. 2-Hydroxy-2-hydropyrone-4,6-dicarboxylate + NAD+ <=> 2-Pyrone-4,6-dicarboxylate + NADH + H+ (R04278, EC 1.1.1.312). Catalysed by 2-hydroxy-4-carboxymuconate semialdehyde hemiacetal dehydrogenase: G5S32_20230.
4-Carboxy-4-hydroxy-2-oxoadipate <=> Oxaloacetate + Pyruvate (R00350, EC 4.1.3.17). Catalysed by 4-hydroxy-4-methyl-2-oxoglutarate aldolase: ligK.
2-Hydroxy-2-hydropyrone-4,6-dicarboxylate => 2-Pyrone-4,6-dicarboxylate. 2-Hydroxy-2-hydropyrone-4,6-dicarboxylate + NADP+ <=> 2-Pyrone-4,6-dicarboxylate + NADPH + H+ (R04279, EC 1.1.1.312). Catalysed by 2-hydroxy-4-carboxymuconate semialdehyde hemiacetal dehydrogenase: G5S32_20230.
